Cryptococcus neoformans var. grubii H99 (sysyboom/iCNG99): Monobactam biosynthesis
Organism: Cryptococcus neoformans
3 reactions and 4 genes.

1. L-aspartate-4-semialdehyde hydro-lyase [adding pyruvate and cyclizing; (2S,4S)-4-hydroxy-2,3,4,5-tetrahydrodipicolinate-forming] (R10147_c), EC 4.3.3.7
   Pyruvate + L-Aspartate 4-semialdehyde => H2O + H+ + (2S,4S)-4-Hydroxy-2,3,4,5-tetrahydrodipicolinate  (cytoplasm)
   Genes: CNAG_04835
   Note: homology;annotation

2. ATP:L-aspartate 4-phosphotransferase (R00480_c), EC 2.7.2.4
   L-Aspartate + ATP => ADP + 4-Phospho-L-aspartate  (cytoplasm)
   Genes: CNAG_04347 or CNAG_04776
   Note: homology;annotation

3. ATP:sulfate adenylyltransferase (R00529_c), EC 2.7.7.4
   Sulfate + ATP <=> Diphosphate + Adenylyl sulfate  (cytoplasm)
   Genes: CNAG_04215
   Note: homology;annotation;merlin